Organism: Sulfitobacter delicatus. Proteins placed by automatic annotation (unreviewed entries).

Sub-pathway: sulfite from sulfate
Step 1 of 3: sulfate adenylyltransferase (EC 2.7.7.4); adenylyl-sulfate kinase (EC 2.7.1.25). Genes: cysC (SAMN04489759_102619, A0A1G7MP06)
  sulfate + ATP + H(+) = adenosine 5'-phosphosulfate + diphosphate [RHEA:18133]
  adenosine 5'-phosphosulfate + ATP = 3'-phosphoadenylyl sulfate + ADP + H(+) [RHEA:24152]

Pathway: hydrogen sulfide biosynthesis (sulfur metabolism) in Sulfitobacter delicatus.
